# Protein biosynthesis > ribosome biogenesis > large ribosomal subunit (LSU) > LSU processome > pre-60S ribosomal subunit nuclear export > NOC export complexes > component NOC3

Organism: Marchantia polymorpha
Source: MapMan bin assignment (MapMan store resource 538)

Genes assigned to this bin (1):
- mapoly0001s0281

Identifier: 17.1.2.2.2.1.3
Parent bin: Protein biosynthesis > ribosome biogenesis > large ribosomal subunit (LSU) > LSU processome > pre-60S ribosomal subunit nuclear export > NOC export complexes
